# Lipid metabolism > fatty acid biosynthesis > acetyl-CoA carboxylation

Organism: Medicago truncatula
Source: MapMan bin assignment (PLAZA 5.0)

Lipid metabolism > fatty acid biosynthesis > acetyl-CoA carboxylation > monomeric acetyl-CoA carboxylase (2):
Medtr3g073820, Medtr3g073860

Lipid metabolism > fatty acid biosynthesis > acetyl-CoA carboxylation > polymeric acetyl-CoA carboxylase complex (9):
Medtr2g103280 Medtr3g071960 Medtr4g034770 Medtr5g083520 Medtr6g015020 Medtr7g013100 Medtr7g066870 Medtr7g080290 Medtr8g101330

Identifier: 5.1.3
Parent bin: Lipid metabolism > fatty acid biosynthesis
Child terms with annotated genes: Lipid metabolism > fatty acid biosynthesis > acetyl-CoA carboxylation > monomeric acetyl-CoA carboxylase (2); Lipid metabolism > fatty acid biosynthesis > acetyl-CoA carboxylation > polymeric acetyl-CoA carboxylase complex (9)
